Heme A biosynthesis in Acetobacter aceti

Class: Porphyrin-containing compound metabolism. Proteins placed by automatic annotation (unreviewed entries).

Sub-pathway: heme A from heme O
Step 1 of 1: heme a synthase (EC 1.17.99.9). Genes: ctaA (A0U92_01920, A0A1U9KD57)
  Fe(II)-heme o + 2 A + H2O = Fe(II)-heme a + 2 AH2 [RHEA:63388]
